CMP-3-deoxy-D-manno-octulosonate biosynthesis in Silvibacterium bohemicum

Class: Nucleotide-sugar biosynthesis. Proteins placed by automatic annotation (unreviewed entries).

Sub-pathway: CMP-3-deoxy-D-manno-octulosonate from 3-deoxy-D-manno-octulosonate and CTP
Step 1 of 1: 3-deoxy-manno-octulosonate cytidylyltransferase (EC 2.7.7.38). Genes: kdsB (HNQ77_000396, A0A841JVJ5)
  3-deoxy-alpha-D-manno-oct-2-ulosonate + CTP = CMP-3-deoxy-beta-D-manno-octulosonate + diphosphate [RHEA:23448]
